Transferases: acyltransferases (EC 2.3) in the metabolic network rhea_MYCPN of Mycoplasma pneumoniae (strain ATCC 29342 / M129 / Subtype 1) (Mycoplasmoides pneumoniae)

- dihydrolipoyllysine-residue acetyltransferase: N(6)-[(R)-dihydrolipoyl]-L-lysyl-[protein] + acetyl-CoA <=> N(6)-[(R)-S(8)-acetyldihydrolipoyl]-L-lysyl-[protein] + CoA [generic compartment 1]. Genes: MP447. EC 2.3.1.12
- 1-acylglycerol-3-phosphate O-acyltransferase: CoA + a 1,2-diacyl-sn-glycero-3-phosphate <=> a 1-acyl-sn-glycero-3-phosphate + an acyl-CoA [generic compartment 1]. Genes: MP537. EC 2.3.1.51
- N(6)-L-threonylcarbamoyladenine synthase: adenosine(37) in tRNA + L-threonylcarbamoyladenylate <=> N(6)-L-threonylcarbamoyladenosine(37) in tRNA + AMP [generic compartment 1]. Genes: MP095. EC 2.3.1.234
- phosphate acyltransferase: a fatty acyl-[ACP] + phosphate <=> holo-[ACP] + an acyl phosphate [generic compartment 1]. Genes: MP296. EC 2.3.1.274
- phosphate acetyltransferase: acetyl-CoA + phosphate <=> CoA + acetyl phosphate [generic compartment 1]. Genes: MP413. EC 2.3.1.8
- acyl phosphate:glycerol-3-phosphate acyltransferase: a 1-acyl-sn-glycero-3-phosphate + phosphate <=> an acyl phosphate + sn-glycerol 3-phosphate [generic compartment 1]. Genes: MP486. EC 2.3.1.275
